# Tyrosine metabolism - Chlorobium chlorochromatii
KEGG pathway cch00350
Organism: Chlorobium chlorochromatii (Prokaryotes > Bacteria > Chlorobiota > Chlorobium)
Genes are placed on KEGG's reference pathway by orthology. The organism may not use every step.
Class: Metabolism > Amino acid metabolism

## Reactions
* L-Tyrosine <=> 3-(4-Hydroxyphenyl)pyruvate. L-Tyrosine + 2-Oxoglutarate <=> 3-(4-Hydroxyphenyl)pyruvate + L-Glutamate (R00734, EC 2.6.1.1, 2.6.1.9). Catalysed by aspartate aminotransferase: Cag_1440; histidinol-phosphate aminotransferase: Cag_1086.
* Succinate semialdehyde => Succinate. Succinate semialdehyde + NAD+ + H2O <=> Succinate + NADH + H+ (R00713, EC 1.2.1.16). Catalysed by succinate-semialdehyde dehydrogenase / glutarate-semialdehyde dehydrogenase: Cag_0330.
* Succinate semialdehyde => Succinate. Succinate semialdehyde + NADP+ + H2O <=> Succinate + NADPH + H+ (R00714, EC 1.2.1.16, 1.2.1.79). Catalysed by succinate-semialdehyde dehydrogenase / glutarate-semialdehyde dehydrogenase: Cag_0330.
